Pentose phosphate pathway in Denitrobacterium detoxificans NPOH1
Subsystem of EMBL GEMs Denitrobacterium detoxificans NPOH1, a genome-scale metabolic model of Denitrobacterium detoxificans NPOH1. It holds 5 reactions and 5 genes.
The model file names no subsystems; reactions are grouped by the subsystem or pathway that their identifiers have in BiGG, VMH, KEGG or MetaCyc, so a group may be only a fragment of its pathway.

1. Ribose-5-phosphate isomerase, EC 5.3.1.6
   Alpha-D-Ribose 5-phosphate ⇌ D-Ribulose 5-phosphate  (cytosol)
   Genes: WP_066663790.1

2. Ribulose 5-phosphate 3-epimerase, EC 5.1.3.1
   D-Ribulose 5-phosphate ⇌ D-Xylulose 5-phosphate  (cytosol)
   Genes: WP_066662353.1

3. Transketolase, EC 2.2.1.1
   Alpha-D-Ribose 5-phosphate + D-Xylulose 5-phosphate ⇌ Glyceraldehyde 3-phosphate + Sedoheptulose 7-phosphate  (cytosol)
   Genes: WP_066661714.1 and WP_066661716.1

4. Transaldolase, EC 2.2.1.2
   Glyceraldehyde 3-phosphate + Sedoheptulose 7-phosphate ⇌ D-Erythrose 4-phosphate + D-Fructose 6-phosphate  (cytosol)
   Genes: WP_066665088.1

5. Transketolase, EC 2.2.1.1
   D-Erythrose 4-phosphate + D-Xylulose 5-phosphate ⇌ D-Fructose 6-phosphate + Glyceraldehyde 3-phosphate  (cytosol)
   Genes: WP_066661714.1 and WP_066661716.1